EMBL GEMs Oceanospirillum beijerinckii DSM 7166: Fatty Acid Degradation
Organism: Oceanospirillum beijerinckii DSM 7166
3 reactions and 5 genes.
The model file names no subsystems; reactions are grouped by the subsystem or pathway that their identifiers have in BiGG, VMH, KEGG or MetaCyc, so a group may be only a fragment of its pathway.

1. Acyl-CoA dehydrogenase (butanoyl-CoA) (ACOAD1), EC 1.3.99.2
   Crotonoyl-CoA + H+ + NADH → Butanoyl-CoA + NAD+  (cytosol)
   Genes: WP_028301505.1 or WP_028302668.1 or WP_051227989.1

2. Acyl-CoA dehydrogenase (hexanoyl-CoA) (ACOAD2), EC 1.3.1.44
   H+ + Trans-Hex-2-enoyl-CoA + NADH → Hexanoyl-CoA (n-C6:0CoA) + NAD+  (cytosol)
   Genes: WP_028301505.1 or WP_051227989.1

3. Fatty acid  CoA ligase  tetradecanoate (FACOAL140)
   ATP + CoA + Tetradecanoate (n-C14:0) → AMP + Diphosphate + Tetradecanoyl-CoA (n-C14:0CoA)  (cytosol)
   Genes: WP_028301501.1 or WP_051227984.1

Genes: WP_028301505.1, WP_028302668.1, WP_051227989.1, WP_028301501.1, WP_051227984.1